Organism: Pedobacter rhizosphaerae. Proteins placed by automatic annotation (unreviewed entries).

Sub-pathway: 2-amino-4-hydroxy-6-hydroxymethyl-7,8-dihydropteridine diphosphate from 7,8-dihydroneopterin triphosphate
Step 3 of 4: dihydroneopterin aldolase (EC 4.1.2.25). Genes: SAMN04488023_12821 (A0A1H9U7U1)
  7,8-dihydroneopterin = 6-hydroxymethyl-7,8-dihydropterin + glycolaldehyde [RHEA:10540]

Sub-pathway: 5,6,7,8-tetrahydrofolate from 7,8-dihydrofolate
Step 1 of 1: dihydrofolate reductase (EC 1.5.1.3). Genes: SAMN04488023_10285 (A0A1H9JV29)
  (6S)-5,6,7,8-tetrahydrofolate + NADP(+) = 7,8-dihydrofolate + NADPH + H(+) [RHEA:15009]

Not placed at a step:
Other members. Genes: SAMN04488023_11945 (A0A1H9SRS3)

Pathway: tetrahydrofolate biosynthesis (cofactor biosynthesis) in Pedobacter rhizosphaerae.
